Lysine biosynthesis in Gelria Kuro-4

Genome GCF_019668485.1 (Clostridia); 9 of 12 orthologous groups present.

- MetL1, Aspartate kinase (COG0527; EC 2.7.2.4): K5554_RS08870 (WP_221038150.1, 405 aa)
- Asd, Aspartate-semialdehyde dehydrogenase (COG0136; EC 1.2.1.11): K5554_RS08865 (WP_221038149.1, 337 aa)
- DapA, 4-hydroxy-tetrahydrodipicolinate synthase (COG0329; EC 4.3.3.7): K5554_RS07065 (WP_221040438.1, 302 aa), K5554_RS08875 (WP_221038151.1, 294 aa), K5554_RS12520 (WP_221038795.1, 307 aa)
- DapB, 4-hydroxy-tetrahydrodipicolinate reductase (COG0289; EC 1.17.1.8): K5554_RS08860 (WP_255565338.1, 266 aa)
- AbgB, N-acetyldiaminopimelate deacetylase (COG1473; EC 3.5.1.47): K5554_RS02030 (WP_221039505.1, 441 aa), K5554_RS03855 (WP_255565493.1, 394 aa), K5554_RS04095 (WP_221039872.1, 442 aa), K5554_RS04235 (WP_221039898.1, 407 aa), K5554_RS06115 (WP_221040255.1, 396 aa), K5554_RS06520 (WP_221040336.1, 90 aa), K5554_RS10635 (WP_221038449.1, 393 aa), K5554_RS12385 (WP_221038768.1, 388 aa), K5554_RS13825 (WP_221039034.1, 378 aa), K5554_RS13840 (WP_221039037.1, 439 aa)
- DapF, Diaminopimelate epimerase (COG0253; EC 5.1.1.7): K5554_RS07590 (WP_221037909.1, 283 aa)
- LysA, Diaminopimelate decarboxylase (COG0019; EC 4.1.1.20): K5554_RS10470 (WP_221038421.1, 446 aa)
- ARO8, 2-aminoadipate aminotransferase (COG1167; EC 2.6.1.39): K5554_RS02665 (WP_221039606.1, 487 aa), K5554_RS02685 (WP_221039610.1, 407 aa)
- LysX, LysW-2-aminoadipate ligase (COG0189; EC 6.3.2.43): K5554_RS11810 (WP_221038662.1, 279 aa)
Not found in this genome: DapD (COG2171), Lys2b (COG3320), Saccharopine reductase (COG1748)
